Target: CLTCL1
Organism: Homo sapiens
Evidence: text mining, prediction, high-throughput screens or automatic expansion of pathway diagrams; not curated as such by hand
Identifier: P53675
Protein name: Clathrin heavy chain 2

Text-mined or predicted regulation:
Transcription factors without a cited paper, each regulates transcription of CLTCL1: CEBPA, CTCF, E2F1, E2F4, EGR1, ESR1, ETS1, FOS, FOXA1, HNF4A, STAT1, TFAP2C [PAZAR, DoRothEA confidence D]; CLOCK, CXXC4, GLYR1, MAFB, NEUROD1, TFDP1, THAP1 [ReMap, DoRothEA confidence D]; SETDB1, ZBTB7A [ENCODE-proximal]